Carbohydrate-active enzymes of one genome, by CAZy family (locus or protein name [GenBank protein]).
Glycoside Hydrolases (GH) in 19 proteins; GlycosylTransferases (GT) in 25 proteins; Carbohydrate Esterases (CE) in 3 proteins; Carbohydrate-Binding Modules (CBM) in 5 proteins

GH3 (1): ATAC8_0565 [BGX48901.1]
GH19 (2): ATAC8_1984 [BGX50320.1]; ATAC8_0774 [BGX49110.1]
GH23 (5): ATAC8_2446 [BGX50782.1]; ATAC8_1164 [BGX49500.1]; ATAC8_1167 [BGX49503.1]; ATAC8_3713 [BGX52049.1]; ATAC8_0512 [BGX48848.1]
GH23+CBM50+CBM50+CBM50+CBM50+CBM50+CBM50+CBM50+CBM50 (1): ATAC8_1369 [BGX49705.1]
GH24 (4): ATAC8_3184 [BGX51520.1]; ATAC8_2323 [BGX50659.1]; ATAC8_2920 [BGX51256.1]; ATAC8_1018 [BGX49354.1]
GH25 (1): ATAC8_0191 [BGX48527.1]
GH103 (2): ATAC8_4631 [BGX52967.1]; ATAC8_1389 [BGX49725.1]
GH108 (2): ATAC8_3716 [BGX52052.1]; ATAC8_2975 [BGX51311.1]
GT2 (6): ATAC8_1919 [BGX50255.1]; ATAC8_1283 [BGX49619.1]; ATAC8_4545 [BGX52881.1]; ATAC8_0934 [BGX49270.1]; ATAC8_2883 [BGX51219.1]; ATAC8_4547 [BGX52883.1]
GT4 (1): ATAC8_4100 [BGX52436.1]
GT19 (1): ATAC8_2573 [BGX50909.1]
GT25 (5): ATAC8_0634 [BGX48970.1]; ATAC8_0638 [BGX48974.1]; ATAC8_0633 [BGX48969.1]; ATAC8_0632 [BGX48968.1]; ATAC8_0630 [BGX48966.1]
GT28 (1): ATAC8_0158 [BGX48494.1]
GT30 (1): ATAC8_4518 [BGX52854.1]
GT51 (3): ATAC8_3442 [BGX51778.1]; ATAC8_1469 [BGX49805.1]; ATAC8_4330 [BGX52666.1]
GT73 (1): ATAC8_0636 [BGX48972.1]
GT83 (1): ATAC8_2885 [BGX51221.1]
GT119 (3): ATAC8_2468 [BGX50804.1]; ATAC8_1390 [BGX49726.1]; ATAC8_4396 [BGX52732.1]
GT121 (2): ATAC8_0331 [BGX48667.1]; ATAC8_0643 [BGX48979.1]
CE4 (1): ATAC8_2320 [BGX50656.1]
CE4+GH153 (1): ATAC8_0933 [BGX49269.1]
CE11 (1): ATAC8_0164 [BGX48500.1]
CBM50 (3): ATAC8_4459 [BGX52795.1]; ATAC8_3940 [BGX52276.1]; ATAC8_1790 [BGX50126.1]
CBMnc (1): ATAC8_2544 [BGX50880.1]

The entry described above is Acinetobacter sp. Ac8.